One subsystem of EMBL GEMs Agarivorans albus MKT 106, a genome-scale metabolic model of Agarivorans albus MKT 106: 3 reactions and 2 genes.
The model file names no subsystems; reactions are grouped by the subsystem or pathway that their identifiers have in BiGG, VMH, KEGG or MetaCyc, so a group may be only a fragment of its pathway.

reaction | equation | compartment | EC | gene rule | PMID
Glycine C acetyltransferase  irreversible | L-2-Amino-3-oxobutanoate + Coenzyme A → Acetyl-CoA + Glycine | cytosol | 2.3.1.37 | WP_016400133.1 | -
L-allo-Threonine Aldolase | L-Allo-threonine → Acetaldehyde + Glycine | cytosol | 4.1.2.5 | WP_016402684.1 | -
Threonine aldolase | L-Threonine → Acetaldehyde + Glycine | cytosol | 4.1.2.5 | WP_016402684.1 | -

Subsystem: Glycine, serine, alanine, and threonine metabolism